Target: D3ZGM3
Organism: Rattus norvegicus (translated from human by orthology)
Identifier: D3ZGM3

Regulation collected from pathway and interaction resources:
Phosphorylation at Tyr185 by Hck [HPRD, KEA, PhosphoSite, phosphoELM; PMID 12522270]; Fyn [HPRD, KEA, PhosphoSite, phosphoELM; PMID 12522270]; Lyn [HPRD, PhosphoSite, phosphoELM]
Phosphorylation at Tyr393 by Src [HPRD, KEA, NCI-PID, PhosphoSite, REACH, SIGNOR, Sparser, dbPTM, phosphoELM; PMID 11781820, 16497976, 18691976, 19901323, 10964922, 12522270, 11847100, 12445832, 16076903, 16787943, 19369195]; Abl1 [BEL-Large-Corpus, HPRD, KEA, PhosphoSite, RLIMS-P, SIGNOR, phosphoELM; PMID 10964922, 11781820, 12522270, 1956339, 15212693, 22462553, 25973395, 8441409]; Fyn [HPRD, KEA, NCI-PID, PhosphoSite, phosphoELM; PMID 17570479, 11847100, 16076903, 16787943]; Hck [HPRD, NCI-PID, PhosphoSite, phosphoELM; PMID 11847100, 16076903, 16787943]; Lyn [HPRD, NCI-PID, PhosphoSite, phosphoELM; PMID 11847100, 16076903, 16787943]; Pdgfrb [REACH, SIGNOR; PMID 19275932]